Polypeptide chain elongation in Aerococcus christensenii

Class: Protein biosynthesis. Proteins placed by automatic annotation (unreviewed entries).

Other members. Genes: efp (CYJ27_06885, A0A109RBZ3)
